Neuroactive ligand-receptor interaction - Macrosteles quadrilineatus (aster leafhopper)
KEGG pathway mqu04080
Organism: Macrosteles quadrilineatus (aster leafhopper) (Eukaryotes > Animals > Insects > other Insecta)
Derived from the reference map by orthology, which does not show that the pathway is active here.
Class: Environmental Information Processing > Signaling molecules and interaction

Interactions and regulation (reference wiring, genes placed by orthology)
- Acetylcholine activates mAChR-A/mAChR-B/129003982 [CHRMN].
- L-Adrenaline/L-Noradrenaline activates 128995543 [ADRA1A]/128995981 [ADRA1A]/128982883 [ADRA1B].
- Dopamine activates Dop2R group (Dop2R, Dop1R2, 128983252 [DRD1], 129005875 [DRD1]).
- Calcitonin activates Dh31-R/128990890 [CALCRL].
- 128990481 [LYPD6]/129005125 [LYPD6] activates 128985935 [CHRNA5].
- N-Acetylaspartylglutamate activates Nmdar1/Nmdar2.
- 4-Aminobutanoate activates 128989849 [GABRA] group (128989849 [GABRA], 128989859 [GABRA], 128990088 [GABRA], 128990382 [GABRA], 128990736 [GABRA], 129005124 [GABRA], 129005130 [GABRA], 128988597 [GABRB], 128988943 [GABRB], 128994350 [GABRB], 128995356 [GABRB], 128995899 [GABRB], 129005123 [GABRB], 128982620 [GABRR]).
- Acetylcholine activates 128985935 [CHRNA5].
- Serotonin activates 129002364 [HTR1] group (129002364 [HTR1], 129003918 [HTR1], 129004257 [HTR1], 128991423 [HTR2], 128991697 [HTR2], 128992218 [HTR2], 128993167 [HTR2], 128993793 [HTR4], 5-HT7).
- Tyramine/Tryptamine/Octopamine activates 128983313 [TAAR].
- L-Glutamate activates Nmdar1 group (Nmdar1, Nmdar2, 128994767 [GRIA3], 128994924 [GRIA3]).
- L-Aspartate activates Nmdar1 group.
- L-Cysteate activates Nmdar1 group.
- L-Homocysteic acid activates Nmdar1 group.
- 128983110 [PYY]/128998449 [PYY] activates 128983394 [NPY2R]/128986261 [NPY2R]/128987171 [NPY2R].
- Gpa2/Gpb5 activates 128983972 [TSHR]/128986197 [TSHR]/129002095 [TSHR].
- Glycine activates 128998154 [GLRA2] group (128998154 [GLRA2], 128998202 [GLRA2], 128998433 [GLRA2], 128983206 [GLRA3], 128983587 [GLRA3]).
- beta-Alanine activates 128998154 [GLRA2] group.
- Taurine activates 128998154 [GLRA2] group.
- Bombesin activates 128989452 [BRS3] group (128989452 [BRS3], 128989795 [BRS3], 128990145 [BRS3], 128990203 [BRS3], 128990814 [BRS3], 128990815 [BRS3], 128990986 [BRS3], 128990987 [BRS3], 129002262 [BRS3], 129002297 [BRS3]).
- Porphyrin activates 128983236 [TSPO]/128983254 [TSPO].
- L-Glutamate/L-Aspartate/L-Cysteate activates 128992858 [GRM5]/128989263 [GRM7].
- Adenosine activates AdoR/128988422 [ADORA2A].
- Progesterone activates 128989746 [PGRMC1_2]/128990039 [PGRMC1_2].
- Progesterone activates 128989746 [PGRMC1_2]/128990039 [PGRMC1_2].

Genes
- mAChR-A (128993307): muscarinic acetylcholine receptor DM1 isoform X1 [K04131]
- mAChR-B (128998707): dopamine receptor 2 [K04131]
- 129003982: D(1) dopamine receptor-like [K04134]
- 128995543: alpha-1A adrenergic receptor-like [K04135]
- 128995981: alpha-1A adrenergic receptor-like [K04135]
- 128982883: alpha-1A adrenergic receptor-like [K04136]
- 128983252: dopamine receptor 1-like [K04144]
- 129005875: dopamine receptor 1-like isoform X1 [K04144]
- Dop2R (128987689): dopamine D2-like receptor [K04145]
- Dop1R2 (128982922): dopamine receptor 2 [K04148]
- 129002364: 5-hydroxytryptamine receptor-like [K04153]
- 129003918: 5-hydroxytryptamine receptor-like [K04153]
- 129004257: 5-hydroxytryptamine receptor-like [K04153]
- 128991423: dopamine D2-like receptor [K04157]
- 128991697: dopamine D2-like receptor [K04157]
- 128992218: 5-hydroxytryptamine receptor 2A-like [K04157]
- 128993167: 5-hydroxytryptamine receptor 2A-like [K04157]
- 128993793: melatonin receptor type 1B-like isoform X1 [K04160]
- 5-HT7 (128982760): 5-hydroxytryptamine receptor 1 isoform X1 [K04163]
- 128983313: beta-3 adrenergic receptor-like [K05051]
- 128989452: neuropeptide CCHamide-2 receptor-like [K04170]
- 128989795: neuropeptide CCHamide-1 receptor-like [K04170]
- 128990145: neuropeptide CCHamide-2 receptor-like [K04170]
- 128990203: neuropeptide CCHamide-2 receptor-like [K04170]
- 128990814: neuropeptide CCHamide-1 receptor-like [K04170]
- 128990815: neuropeptide CCHamide-1 receptor-like [K04170]
- 128990986: neuropeptide CCHamide-1 receptor-like [K04170]
- 128990987: neuropeptide CCHamide-1 receptor-like [K04170]
- 129002262: neuropeptide CCHamide-2 receptor-like [K04170]
- 129002297: neuropeptide CCHamide-2 receptor-like [K04170]
- 128989491: cholecystokinin receptor type A-like [K04194]
- 128990862: cholecystokinin receptor-like [K04194]
- 128990984: cholecystokinin receptor type A-like [K04194]
- 128988908: FMRFamide receptor-like isoform X1 [K04284]
- 128986610: neuropeptides capa receptor-like [K05052]
- 128987370: neuropeptides capa receptor-like [K05052]
- 128987523: neuropeptides capa receptor-like [K05052]
- 128988836: pyrokinin-1 receptor-like [K05052]
- 128988859: pyrokinin-1 receptor-like [K05052]
- 128988906: pyrokinin-1 receptor-like [K05052]
- 128989091: pyrokinin-1 receptor-like [K05052]
- 128989573: pyrokinin-1 receptor-like [K05052]
- 128990139: pyrokinin-1 receptor-like [K05052]
- 128983029: tachykinin-like peptides receptor 99D [K08375]
- 128983044: neuropeptide Y receptor type 2-like [K08375]
- 128983379: tachykinin-like peptides receptor 99D [K08375]
- 128984885: neuropeptide SIFamide receptor-like [K08375]
- 128987335: neuropeptide SIFamide receptor-like [K08375]
- 128988801: neuropeptide SIFamide receptor-like [K08375]
- 128988851: neuropeptide SIFamide receptor-like [K08375]
- 128994111: neuropeptide SIFamide receptor-like isoform X1 [K08375]
- 128994131: neuropeptide SIFamide receptor-like isoform X1 [K08375]
- 128986946: cardioacceleratory peptide receptor-like [K08376]
- 128999692: cardioacceleratory peptide receptor-like [K08376]
- 129000081: cardioacceleratory peptide receptor-like [K08376]
- 128983110: uncharacterized protein LOC128983110 [K05233]
- 128998449: uncharacterized protein LOC128998449 [K05233]
- 128983394: neuropeptide Y receptor type 2-like [K04205]
- 128986261: neuropeptide F receptor-like isoform X1 [K04205]
- 128987171: neuropeptide F receptor-like [K04205]
- 129003272: QRFP-like peptide receptor [K08378]
- 129003441: QRFP-like peptide receptor [K08378]
- 129003551: QRFP-like peptide receptor [K08378]
- 128990440: QRFP-like peptide receptor [K04239]
- 128994714: orexin/Hypocretin receptor type 1-like isoform X1 [K04239]
- 128994878: orexin receptor type 2-like [K04239]
- 128995497: orexin/Hypocretin receptor type 1-like [K04239]
- 128995510: orexin receptor type 2-like [K04239]
- 129004853: orexin receptor type 2-like [K04239]
- 129005469: orexin receptor type 2-like [K04239]
- 128983209: tachykinin-like peptides receptor 86C [K04224]
- 128983235: tachykinin-like peptides receptor 86C [K04224]
- 128986353: tachykinin-like peptides receptor 99D [K04224]
- 128986717: tachykinin-like peptides receptor 86C isoform X1 [K04224]
- 128990147: tachykinin-like peptides receptor 86C isoform X1 [K04224]
- 129002582: tachykinin-like peptides receptor 86C [K04224]
- 128983128: trypsin-2-like [K01312; EC 3.4.21.4]
- 128987965: serine protease 1-like [K01312; EC 3.4.21.4]
- 128989893: trypsin-like [K01312; EC 3.4.21.4]
- 128991677: granzyme M-like [K01312; EC 3.4.21.4]
- 128995643: trypsin-like [K01312; EC 3.4.21.4]
- 128996450: trypsin epsilon-like isoform X1 [K01312; EC 3.4.21.4]
- 129004880: trypsin-like [K01312; EC 3.4.21.4]
- Gpa2 (128986686): thyrostimulin alpha-2 subunit [K25483]
- Gpb5 (128986436): thyrostimulin beta-5 subunit isoform X1 [K25484]
- 128983972: lutropin-choriogonadotropic hormone receptor-like [K04249]
- 128986197: follicle-stimulating hormone receptor-like isoform X1 [K04249]
- 129002095: thyrotropin receptor-like [K04249]
- 128988422: adenosine receptor A2b-like [K04266]
- AdoR (128991757): adenosine receptor A2b [K04266]
- 128997421: adipokinetic hormone/corazonin-related peptide receptor variant I-like [K04280]
- 129005555: adipokinetic hormone/corazonin-related peptide receptor variant I-like [K04280]
- 129001538: thyrotropin-releasing hormone receptor-like [K04282]
- 129001626: thyrotropin-releasing hormone receptor-like [K04282]
- 128990890: calcitonin gene-related peptide type 1 receptor-like [K04577]
- Dh31-R (129004136): calcitonin gene-related peptide type 1 receptor isoform X1 [K04577]
- 128995680: calcitonin receptor-like protein 1 [K04578]
- 129002482: diuretic hormone receptor-like [K04578]
- 129002817: diuretic hormone receptor-like isoform X1 [K04578]
- 129003775: diuretic hormone receptor-like isoform X1 [K04578]
- 129004120: diuretic hormone receptor-like [K04578]
- 128986970: parathyroid hormone/parathyroid hormone-related peptide receptor-like isoform X1 [K04585]
- 128987567: glucagon-like peptide 1 receptor [K04585]
- 128988087: parathyroid hormone/parathyroid hormone-related peptide receptor-like isoform X1 [K04585]
- 129004944: parathyroid hormone/parathyroid hormone-related peptide receptor-like [K04585]
- 128992858: metabotropic glutamate receptor 1-like [K04604]
- 128989263: metabotropic glutamate receptor 3-like [K04609]
- 128985293: gamma-aminobutyric acid type
- 128988175: gamma-aminobutyric acid type
- 128992784: gamma-aminobutyric acid type
- GABA-B-R1 (128993360): gamma-aminobutyric acid type
- 128995003: gamma-aminobutyric acid type
- 128995300: gamma-aminobutyric acid type
- Nmdar1 (128992200): glutamate [NMDA] receptor subunit 1 [K05208]
- Nmdar2 (129002321): glutamate receptor ionotropic, NMDA 2B isoform X1 [K05210]
- 128989849: gamma-aminobutyric acid receptor subunit alpha-2-like [K05175]
- 128989859: gamma-aminobutyric acid receptor alpha-like [K05175]
- 128990088: gamma-aminobutyric acid receptor subunit alpha-6-like [K05175]
- 128990382: gamma-aminobutyric acid receptor subunit alpha-2-like [K05175]
- 128990736: gamma-aminobutyric acid receptor subunit alpha-2-like [K05175]
- 129005124: gamma-aminobutyric acid receptor subunit alpha-6-like [K05175]
- 129005130: gamma-aminobutyric acid receptor subunit alpha-2-like [K05175]
- 128988597: gamma-aminobutyric acid receptor subunit beta-like [K05181]
- 128988943: gamma-aminobutyric acid receptor subunit beta-like [K05181]
- 128994350: gamma-aminobutyric acid receptor subunit beta-like isoform X1 [K05181]
- 128995356: gamma-aminobutyric acid receptor subunit beta-like isoform X1 [K05181]
- 128995899: gamma-aminobutyric acid receptor subunit beta-like isoform X1 [K05181]
- 129005123: gamma-aminobutyric acid receptor subunit beta-like [K05181]
- 128982620: gamma-aminobutyric acid receptor subunit rho-3-like [K05190]
- 128990481: ly6/PLAUR domain-containing protein 6B-like [K25367]
- 129005125: ly6/PLAUR domain-containing protein 6B-like [K25367]
- 128985935: acetylcholine receptor subunit alpha-like 2 [K04807]
- 128994767: glutamate receptor 1-like isoform X1 [K05199]
- 128994924: glutamate receptor 1-like [K05199]
- 128998154: glycine receptor subunit alpha-2-like [K05194]
- 128998202: glycine receptor subunit alpha-2-like [K05194]
- 128998433: glycine receptor subunit alpha-2-like [K05194]
- 128983206: glycine receptor subunit alpha-2-like [K05195]
- 128983587: glycine receptor subunit alpha-2-like [K05195]
- 128983236: translocator protein-like [K05770]
- 128983254: translocator protein-like [K05770]
- 128989746: membrane-associated progesterone receptor component 1-like [K17278]
- 128990039: membrane-associated progesterone receptor component 1-like [K17278]
- 128996125: adipokinetic hormone/corazonin-related peptide receptor variant I-like [K28251]
- 128997213: uncharacterized protein LOC128997213 isoform X1
- 129002853: gonadotropin-releasing hormone receptor isoform X1 [K28250]
- 129003330: adipokinetic hormone/corazonin-related peptide receptor variant I-like [K28251]
